One subsystem of AGORA2 Mycobacterium avium 104, a genome-scale metabolic model of Mycobacterium avium 104, version 2.01: 3 reactions and 3 genes.
Reactions are grouped by the subsystem they have in other AGORA2 strains.

- N4-(Acetyl-Beta-D-Glucosaminyl)Asparagine + H2O <=> N-acetyl-D-glucosamine + L-asparagine in the cytoplasm. 1-beta-Aspartyl-N-acetyl-D-glucosaminylamine L-asparaginohydrolase, encoded by WP_011724126.1.
- N-acetylneuraminate + GT1b <=> GQ1 + H2O in the cytoplasm. Acylneuraminyl hydrolase, encoded by MAV_RS23990 or WP_009979624.1.
- N-acetylneuraminate + D-galactosyl-N-acylsphingosine + H+ <=> N-Acetylneuraminyl-Galactosylceramide + H2O in the cytoplasm. Acylneuraminyl hydrolase, encoded by MAV_RS23990 or WP_009979624.1.

Genes: WP_011724126.1, MAV_RS23990, WP_009979624.1

Subsystem: N-glycan degradation